Phospholipid metabolism in Thalassolituus maritimus

Class: Lipid metabolism. Proteins placed by automatic annotation (unreviewed entries).

Member: phosphate acyltransferase (EC 2.3.1.274). Genes: plsX (SAMN05421686_103358, A0A1N7L992)
  a fatty acyl-[ACP] + phosphate = an acyl phosphate + holo-[ACP] [RHEA:42292]
